Pyridoxine 5'-phosphate biosynthesis in Alca torda

Class: Cofactor biosynthesis. Proteins placed by automatic annotation (unreviewed entries).

Sub-pathway: pyridoxine 5'-phosphate from D-erythrose 4-phosphate
Step 3 of 5: phosphoserine transaminase (EC 2.6.1.52). Genes: Psat1 (ALCTOR_R03965, A0A7K6Z185)
  O-phospho-L-serine + 2-oxoglutarate = 3-phosphooxypyruvate + L-glutamate [RHEA:14329]
